Pathway: Biotin metabolism - Pseudomonas gorinensis
KEGG pathway psk00780
Organism: Pseudomonas gorinensis (Prokaryotes > Bacteria > other Gammaproteobacteria > Pseudomonas)
Projected from a reference pathway through KEGG orthologs, so not all of it need apply to this organism.
Class: Metabolism > Metabolism of cofactors and vitamins

Biotin (vitamin H or vitamin B7) is the essential cofactor of biotin-dependent carboxylases, such as pyruvate carboxylase and acetyl-CoA carboxylase. Mammals cannot synthesize biotin, while in bacteria, fungi, and plants it is synthesized from pimelate thioester through different pathways. In E. coli and many organisms, pimelate thioester is derived from malonyl-ACP. The pathway starts with the methylation to malonyl-ACP methyl ester, followed by the fatty acid chain elongation cycle to form pimeloyl-ACP methyl ester, which is then demethylated to form pimeloyl-ACP. Pimeloyl-ACP is converted to biotin through the final four steps in the biotin bicyclic ring assembly, which are conserved among biotin-producing organisms. In B. subtilis, biotin is derived from pimeloyl-ACP formed by oxidative cleavage of long-chain acyl-ACPs. Some bacteria synthesize biotin from pimeloyl-CoA derived from pimelate. Biotin is covalently attached to biotin-dependent carboxylase by biotin protein ligase, also known as holocarboxylase synthase in mammals, to form an active holocarboxylase. After degradation of the biotinylated carboxylase into biocytin, it is further degraded by biotinidase to release free biotin, which is recycled in holocarboxylase synthesis. Biotin is catabolized by beta-oxidation of the valeric acid side chain or oxidation of sulfur in the heterocyclic ring.

## Pimeloyl-ACP biosynthesis, BioC-BioH pathway, malonyl-ACP => pimeloyl-ACP (module M00572, complete in this genome)
(1) Malonyl-[acyl-carrier protein] => Malonyl-[acp] methyl ester. S-Adenosyl-L-methionine + Malonyl-[acyl-carrier protein] <=> S-Adenosyl-L-homocysteine + Malonyl-[acp] methyl ester (R09543, EC 2.1.1.197). Catalysed by malonyl-CoA O-methyltransferase: U771_29035.
(2) Malonyl-[acp] methyl ester => 3-Ketoglutaryl-[acp] methyl ester. Malonyl-[acp] methyl ester + Malonyl-[acyl-carrier protein] <=> 3-Ketoglutaryl-[acp] methyl ester + CO2 + Acyl-carrier protein (R10115, EC 2.3.1.179, 2.3.1.41). Catalysed by 3-oxoacyl-[acyl-carrier-protein] synthase I: U771_02560, U771_10150; 3-oxoacyl-[acyl-carrier-protein] synthase II: U771_02545, U771_12465, U771_16775, U771_24455.
(3) 3-Ketoglutaryl-[acp] methyl ester => 3-Hydroxyglutaryl-[acp] methyl ester. 3-Ketoglutaryl-[acp] methyl ester + NADPH + H+ <=> 3-Hydroxyglutaryl-[acp] methyl ester + NADP+ (R10116, EC 1.1.1.100). Catalysed by 3-oxoacyl-[acyl-carrier protein] reductase: fabG (U771_02550), U771_03605, U771_06530, U771_06535, U771_11810, U771_18425, U771_18810, U771_24150, fabG (U771_24465).
(4) 3-Hydroxyglutaryl-[acp] methyl ester => Enoylglutaryl-[acp] methyl ester. 3-Hydroxyglutaryl-[acp] methyl ester <=> Enoylglutaryl-[acp] methyl ester + H2O (R10117, EC 4.2.1.59). Catalysed by 3-hydroxyacyl-[acyl-carrier-protein] dehydratase: U771_07560.
(5) Enoylglutaryl-[acp] methyl ester => Glutaryl-[acp] methyl ester. Enoylglutaryl-[acp] methyl ester + NADPH + H+ <=> Glutaryl-[acp] methyl ester + NADP+ (R10118, EC 1.3.1.10). Catalysed by enoyl-[acyl-carrier protein] reductase I: U771_12480.
(6) Glutaryl-[acp] methyl ester => 3-Ketopimeloyl-[acp] methyl ester. Glutaryl-[acp] methyl ester + Malonyl-[acyl-carrier protein] <=> 3-Ketopimeloyl-[acp] methyl ester + CO2 + Acyl-carrier protein (R10119, EC 2.3.1.179, 2.3.1.41). Catalysed by 3-oxoacyl-[acyl-carrier-protein] synthase I: U771_02560, U771_10150; 3-oxoacyl-[acyl-carrier-protein] synthase II: U771_02545, U771_12465, U771_16775, U771_24455.
(7) 3-Ketopimeloyl-[acp] methyl ester => 3-Hydroxypimeloyl-[acp] methyl ester. 3-Ketopimeloyl-[acp] methyl ester + NADPH + H+ <=> 3-Hydroxypimeloyl-[acp] methyl ester + NADP+ (R10120, EC 1.1.1.100). Catalysed by 3-oxoacyl-[acyl-carrier protein] reductase: fabG, U771_03605, U771_06530, U771_06535, U771_11810, U771_18425, U771_18810, U771_24150.
(8) 3-Hydroxypimeloyl-[acp] methyl ester => Enoylpimeloyl-[acp] methyl ester. 3-Hydroxypimeloyl-[acp] methyl ester <=> Enoylpimeloyl-[acp] methyl ester + H2O (R10121, EC 4.2.1.59). Catalysed by 3-hydroxyacyl-[acyl-carrier-protein] dehydratase: U771_07560.
(9) Enoylpimeloyl-[acp] methyl ester => Pimeloyl-[acyl-carrier protein] methyl ester. Enoylpimeloyl-[acp] methyl ester + NADPH + H+ <=> Pimeloyl-[acyl-carrier protein] methyl ester + NADP+ (R10122, EC 1.3.1.10). Catalysed by enoyl-[acyl-carrier protein] reductase I: U771_12480.
(10) Pimeloyl-[acyl-carrier protein] methyl ester => Pimeloyl-[acyl-carrier protein]. Pimeloyl-[acyl-carrier protein] methyl ester + H2O <=> Pimeloyl-[acyl-carrier protein] + Methanol (R09725, EC 3.1.1.85). Catalysed by pimeloyl-[acyl-carrier protein] methyl ester esterase: U771_29040.

## Biotin biosynthesis, pimeloyl-ACP/CoA => biotin (module M00123, complete in this genome)
(1) Pimeloyl-[acyl-carrier protein] => 8-Amino-7-oxononanoate. Pimeloyl-[acyl-carrier protein] + L-Alanine <=> 8-Amino-7-oxononanoate + Acyl-carrier protein + CO2 (R10124, EC 2.3.1.47). Catalysed by 8-amino-7-oxononanoate synthase: U771_12435, U771_29045.
(2) New starting compound: Pimeloyl-CoA => 8-Amino-7-oxononanoate. Pimeloyl-CoA + L-Alanine <=> 8-Amino-7-oxononanoate + CoA + CO2 (R03210, EC 2.3.1.47). Catalysed by 8-amino-7-oxononanoate synthase: U771_12435, U771_29045.
(3) 8-Amino-7-oxononanoate => 7,8-Diaminononanoate. S-Adenosyl-L-methionine + 8-Amino-7-oxononanoate <=> S-Adenosyl-4-methylthio-2-oxobutanoate + 7,8-Diaminononanoate (R03231, EC 2.6.1.62). Catalysed by adenosylmethionine---8-amino-7-oxononanoate aminotransferase: U771_29635.
(4) 7,8-Diaminononanoate => Dethiobiotin. ATP + 7,8-Diaminononanoate + CO2 <=> ADP + Orthophosphate + Dethiobiotin (R03182, EC 6.3.3.3). Catalysed by dethiobiotin synthetase: U771_29030.
(5) Dethiobiotin => Biotin. Dethiobiotin + Sulfur donor + 2 S-Adenosyl-L-methionine + 2 e- + 2 H+ <=> Biotin + 2 L-Methionine + 2 5'-Deoxyadenosine (R01078, EC 2.8.1.6). Catalysed by biotin synthase: U771_29050.

## Further reactions
  8-Amino-7-(carboxyamino)nonanoate => Dethiobiotin. 8-Amino-7-(carboxyamino)nonanoate + ATP <=> Dethiobiotin + ADP + Orthophosphate (R12934, EC 6.3.3.3). Catalysed by dethiobiotin synthetase: U771_29030.
  Biotin => Biotinyl-5'-AMP. ATP + Biotin <=> Diphosphate + Biotinyl-5'-AMP (R01074, EC 6.3.4.15). Catalysed by BirA family transcriptional regulator, biotin operon repressor / biotin---[acetyl-CoA-carboxylase] ligase: U771_28650.
  Biotinyl-5'-AMP => Holo-[carboxylase]. Biotinyl-5'-AMP + Apo-[carboxylase] <=> AMP + Holo-[carboxylase] (R05145, EC 6.3.4.15). Catalysed by BirA family transcriptional regulator, biotin operon repressor / biotin---[acetyl-CoA-carboxylase] ligase: U771_28650.

## Compounds on the reference map, across all species
L-Lysine; Urea; Biotin; 7,8-Diaminononanoate; Pimeloyl-CoA; 8-Amino-7-oxononanoate; Malonyl-[acyl-carrier protein]; Biotinyl-CoA; Dethiobiotin; Pimelate; Biocytin; Biotinyl-5'-AMP; Holo-[carboxylase]; Malonyl-[acp] methyl ester; Pimeloyl-[acyl-carrier protein]; Pimeloyl-[acyl-carrier protein] methyl ester; 3-Ketoglutaryl-[acp] methyl ester; 3-Hydroxyglutaryl-[acp] methyl ester; Enoylglutaryl-[acp] methyl ester; Glutaryl-[acp] methyl ester; 3-Ketopimeloyl-[acp] methyl ester; 3-Hydroxypimeloyl-[acp] methyl ester; Enoylpimeloyl-[acp] methyl ester; Bisnorbiotin; Tetranorbiotin; Biotin sulfoxide; Biotin sulfone; Long-chain acyl-[acyl-carrier protein]; 8-Amino-7-(carboxyamino)nonanoate

## Modules complete in this genome
  Biotin biosynthesis, pimeloyl-ACP/CoA => biotin (M00123)
  Pimeloyl-ACP biosynthesis, BioC-BioH pathway, malonyl-ACP => pimeloyl-ACP (M00572)

## Related pathways
  Fatty acid biosynthesis; Lysine degradation
